Regulon: PK25720.1 targets
Species: Cannabis sativa
Database: PlantRegMap
Method: promoter scan with the factor's binding motif, no further support

Genes with the motif in their promoter (2029):
PK00007.2, PK00039.23, PK00039.7, PK00043.2_2, PK00072.1_3, PK00083.1_3, PK00104.1, PK00104.1_2, PK00104.2, PK00104.2_2, PK00139.1_2, PK00172.1, PK00172.1_2, PK00173.4_2, PK00181.3, PK00202.6, PK00207.1_2, PK00207.2, PK00221.1, PK00260.1_137, PK00260.1_24, PK00260.1_77, PK00266.1_2, PK00283.2, PK00287.1,
PK00287.1_2, PK00287.2, PK00290.1, PK00290.1_2, PK00291.1, PK00314.1_4, PK00323.1, PK00335.1_3, PK00336.1, PK00366.2, PK00369.1_4, PK00369.2, PK00393.1, PK00393.1_2, PK00474.1, PK00474.2, PK00474.2_2, PK00485.1_6, PK00486.1, PK00490.1_4, PK00507.1_2, PK00507.1_3, PK00507.2_2, PK00507.2_3, PK00544.1,
PK00544.2, PK00544.2_2, PK00548.2, PK00548.2_2, PK00555.1_2, PK00555.1_4, PK00555.2_2, PK00555.2_3, PK00572.1_3, PK00579.1_2, PK00582.1, PK00582.1_2, PK00599.1_2, PK00599.1_3, PK00634.1_2, PK00651.1, PK00655.1_2, PK00661.1, PK00661.2, PK00670.2, PK00670.3, PK00673.1_2, PK00690.1_2, PK00738.1_2, PK00740.1,
PK00757.1, PK00757.2, PK00768.1_2, PK00776.2, PK00778.1, PK00834.1_5, PK00834.2_4, PK00834.3_2, PK00845.1_2, PK00851.1, PK00872.1, PK00872.1_5, PK00872.3, PK00872.4, PK00912.1_2, PK00914.2, PK00942.1, PK00971.1_2, PK00971.2_2, PK00975.1, PK00975.1_2, PK00989.1_4, PK01020.1, PK01023.13_4, PK01023.14_33,
PK01023.14_4, PK01023.14_50, PK01023.14_85, PK01023.14_93, PK01023.18, PK01023.1_3, PK01023.1_4, PK01023.2_3, PK01023.3_3, PK01023.4_10, PK01023.4_12, PK01023.4_15, PK01023.4_16, PK01031.1, PK01031.1_2, PK01031.2, PK01031.2_2, PK01038.2_3, PK01053.1_2, PK01057.2, PK01057.2_2, PK01065.2, PK01083.1, PK01090.1_3, PK01090.2_2,
PK01098.1, PK01100.4_2, PK01125.1_2, PK01198.2, PK01202.2, PK01202.2_2, PK01202.4, PK01205.1, PK01205.2, PK01207.1, PK01207.1_3, PK01231.1, PK01237.7, PK01291.1, PK01291.2, PK01295.1_4, PK01300.2, PK01303.1_2, PK01303.1_4, PK01303.3_2, PK01303.3_3, PK01324.4_4, PK01341.1_3, PK01351.1_2, PK01372.1,
PK01386.1, PK01399.1, PK01414.1, PK01422.1, PK01429.2, PK01443.1, PK01443.2_2, PK01443.3_2, PK01471.1_3, PK01487.1_191, PK01487.1_411, PK01487.1_54, PK01487.1_645, PK01487.1_671, PK01502.1_3, PK01512.1, PK01520.1, PK01520.1_4, PK01531.2_2, PK01556.3_10, PK01556.3_9, PK01563.1_2, PK01586.2, PK01586.2_2, PK01586.3,
PK01590.1, PK01590.2, PK01605.5, PK01656.1_5, PK01657.1_6, PK01674.1, PK01681.1_3, PK01681.1_4, PK01681.2_2, PK01681.2_3, PK01723.1, PK01730.1_2, PK01738.2_4, PK01783.2, PK01783.2_2, PK01819.1, PK01826.1, PK01826.1_2, PK01830.1_3, PK01842.1_4, PK01895.1_4, PK01896.1, PK01896.1_2, PK01898.3, PK01898.3_2,
PK01904.2, PK01904.3, PK01908.1_2, PK01909.1_2, PK01925.1, PK01941.1, PK01954.1, PK01956.1_5, PK01959.1, PK01970.1_16, PK01970.1_23, PK01970.1_24, PK01970.3_22, PK01981.1_3, PK01993.1_4, PK01993.2_2, PK02005.1, PK02019.1, PK02019.1_3, PK02019.2, PK02027.1, PK02035.1_5, PK02070.1, PK02076.1, PK02096.1,
PK02096.1_4, PK02125.3, PK02133.2, PK02137.1_3, PK02137.1_5, PK02140.1, PK02140.1_3, PK02159.1, PK02159.1_2, PK02165.2, PK02175.1, PK02193.1, PK02196.1, PK02196.1_2, PK02209.1_3, PK02209.2_2, PK02216.1, PK02231.1_3, PK02239.1_3, PK02239.1_5, PK02267.1_5, PK02271.1_4, PK02271.1_5, PK02278.3_3, PK02282.1_2,
PK02322.1_2, PK02329.1_19, PK02341.1_2, PK02341.2, PK02377.1, PK02377.1_2, PK02392.1_3, PK02392.1_4, PK02394.1, PK02412.1, PK02421.2, PK02428.1_2, PK02429.1, PK02430.1, PK02430.2, PK02455.1_3, PK02456.1, PK02468.1, PK02472.2, PK02490.1, PK02587.1_4, PK02625.1, PK02653.1, PK02653.1_2, PK02657.1_17,
PK02657.1_6, PK02660.1_3, PK02660.1_4, PK02663.1_2, PK02676.1_3, PK02677.1_109, PK02677.1_12, PK02677.1_149, PK02677.1_167, PK02677.1_169, PK02677.1_174, PK02677.1_193, PK02677.1_199, PK02677.1_29, PK02677.1_32, PK02677.1_34, PK02677.1_35, PK02677.1_40, PK02677.1_44, PK02677.1_45, PK02677.1_46, PK02677.1_50, PK02677.1_71, PK02677.1_74, PK02677.1_75,
PK02677.1_86, PK02677.1_9, PK02677.2, PK02677.2_105, PK02677.2_12, PK02677.2_121, PK02677.2_136, PK02677.2_166, PK02677.2_172, PK02677.2_185, PK02677.2_197, PK02677.2_201, PK02677.2_208, PK02677.2_232, PK02677.2_238, PK02677.2_33, PK02677.2_36, PK02677.2_40, PK02677.2_41, PK02677.2_47, PK02677.2_53, PK02677.2_56, PK02677.2_57, PK02677.2_61, PK02677.2_85,
PK02677.2_86, PK02677.2_89, PK02677.2_9, PK02677.2_92, PK02694.1_4, PK02709.1_2, PK02712.1, PK02716.1, PK02718.1_2, PK02718.1_3, PK02729.1, PK02729.1_2, PK02729.2, PK02729.2_2, PK02774.1_4, PK02787.1_6, PK02787.1_7, PK02787.2_3, PK02826.1_3, PK02834.1_3, PK02856.2, PK02862.1, PK02879.2, PK02879.3, PK02898.4,
PK02899.2, PK02910.1_3, PK02979.1_3, PK02979.3_3, PK02982.1_2, PK02987.2_2, PK02987.2_79, PK02987.4_2, PK02987.4_295, PK02987.4_88, PK02995.1, PK02995.2, PK03095.1, PK03095.1_2, PK03135.1, PK03151.1, PK03168.2_8, PK03201.1_2, PK03207.2_2, PK03207.3_2, PK03242.4, PK03261.1_2, PK03261.1_3, PK03261.1_4, PK03261.2,
PK03261.2_2, PK03261.2_3, PK03272.1_2, PK03279.2_2, PK03293.1, PK03295.1_3, PK03298.1, PK03298.1_2, PK03320.1, PK03324.1, PK03324.1_2, PK03353.1_2, PK03360.1_2, PK03371.1, PK03376.1_2, PK03389.3, PK03407.1_3, PK03421.1, PK03445.1, PK03473.1_3, PK03492.1_3, PK03515.1, PK03523.1_2, PK03541.2, PK03550.1_2,
PK03558.1, PK03561.1, PK03568.1_2, PK03586.2, PK03632.1, PK03639.1, PK03639.1_5, PK03657.1_3, PK03659.1, PK03724.1, PK03724.2, PK03771.1, PK03786.1, PK03795.1, PK03810.1, PK03813.1, PK03815.1, PK03855.1_3, PK03855.2_2, PK03872.3, PK03883.1, PK03938.1, PK03944.1_4, PK03948.1_2, PK03958.1,
PK03995.1_2, PK04004.1_3, PK04004.1_4, PK04006.1, PK04020.3_2, PK04024.1_2, PK04024.2, PK04026.1_2, PK04033.1, PK04034.1, PK04034.1_2, PK04042.11, PK04042.7, PK04043.4, PK04057.1, PK04058.1, PK04091.1_2, PK04101.1, PK04101.1_2, PK04123.1, PK04139.1, PK04141.1, PK04159.1, PK04169.1_4, PK04169.3,
PK04187.1, PK04236.1, PK04236.1_2, PK04236.1_3, PK04266.1_2, PK04274.1, PK04286.2, PK04297.1_4, PK04310.1, PK04328.1, PK04328.1_2, PK04350.1, PK04380.2, PK04380.2_2, PK04385.1_11, PK04432.2_3, PK04432.3_3, PK04443.1_2, PK04478.1, PK04478.1_2, PK04479.1_4, PK04490.1, PK04490.1_2, PK04490.2, PK04497.1_2,
PK04518.3_2, PK04538.1, PK04542.1, PK04568.1_5, PK04644.1_2, PK04676.1_2, PK04677.1_4, PK04687.1, PK04700.1, PK04702.1_20, PK04705.1, PK04709.1, PK04709.1_2, PK04710.1, PK04724.1_2, PK04733.1_3, PK04743.1, PK04751.2, PK04759.2_3, PK04767.1, PK04786.1_2, PK04829.1_2, PK04833.1, PK04833.1_2, PK04847.1,
PK04849.1, PK04859.2_2, PK04861.1_3, PK04861.2_3, PK04863.1_2, PK04888.1_2, PK04895.1_2, PK04982.1_2, PK04982.2_2, PK04997.1_2, PK05001.1, PK05003.3, PK05003.3_2, PK05003.4, PK05003.4_2, PK05043.1_3, PK05062.1, PK05069.1, PK05076.1, PK05092.3, PK05103.3, PK05103.4, PK05119.1, PK05119.2_2, PK05128.1_2,
PK05136.1, PK05149.1, PK05151.1, PK05177.1_5, PK05189.1, PK05194.2, PK05194.2_2, PK05209.1_2, PK05230.1, PK05230.1_4, PK05236.2_2, PK05238.1, PK05238.1_2, PK05238.1_3, PK05306.1, PK05336.2, PK05336.3, PK05358.1_2, PK05358.2_2, PK05362.1_2, PK05367.1, PK05367.1_2, PK05371.1_5, PK05379.1_5, PK05405.1,
PK05429.1, PK05429.1_2, PK05432.1, PK05454.1_2, PK05470.1, PK05476.2_3, PK05476.2_7, PK05493.1, PK05520.1_2, PK05537.1_3, PK05559.1, PK05577.1_4, PK05577.2, PK05577.2_2, PK05579.2, PK05587.1, PK05591.1, PK05631.1_2, PK05641.1, PK05654.3_3, PK05658.1_2, PK05658.1_5, PK05662.1_2, PK05685.1_2, PK05743.1,
PK05781.1_2, PK05781.2, PK05840.1, PK05848.1_2, PK05848.1_3, PK05852.1, PK05855.1_5, PK05866.3, PK05883.1, PK05883.1_2, PK05907.1_2, PK05907.2, PK05907.2_2, PK05943.1, PK05955.1_3, PK05955.2_3, PK05966.1, PK05985.1_5, PK06018.1, PK06026.1_2, PK06056.1, PK06106.1_2, PK06117.1, PK06124.1, PK06138.1,
PK06156.1_2, PK06159.1, PK06159.2, PK06161.1, PK06161.2, PK06179.1_3, PK06211.1, PK06211.1_2, PK06211.2, PK06211.3, PK06217.1, PK06235.1_2, PK06245.1, PK06246.4, PK06282.1, PK06285.1, PK06291.1, PK06292.1, PK06292.1_2, PK06310.1, PK06349.1, PK06352.1, PK06360.1, PK06376.1, PK06387.1_4,
PK06403.1, PK06438.1, PK06454.1_3, PK06476.1, PK06476.2, PK06483.1, PK06483.1_3, PK06483.2, PK06483.2_3, PK06486.1_4, PK06515.3_3, PK06536.1_24, PK06568.1_6, PK06568.3, PK06594.1, PK06610.1_2, PK06610.5, PK06614.2, PK06614.4_152, PK06614.4_159, PK06614.4_21, PK06614.4_218, PK06638.1_4, PK06641.1, PK06658.1,
PK06658.1_2, PK06667.1, PK06693.1_12, PK06693.1_6, PK06693.3_2, PK06693.3_7, PK06747.1, PK06751.1, PK06828.1, PK06863.1, PK06863.1_2, PK06886.2_2, PK06896.2_4, PK06909.1, PK06951.1, PK06970.1_3, PK06970.1_4, PK06988.1, PK06988.3, PK06994.1, PK07006.1, PK07025.2_4, PK07027.1, PK07027.2, PK07093.2,
PK07095.2, PK07095.2_2, PK07115.1, PK07128.1, PK07158.1_2, PK07184.1, PK07185.1, PK07185.1_2, PK07191.1, PK07191.1_2, PK07191.2, PK07197.1, PK07197.1_2, PK07227.1, PK07227.2, PK07233.1_5, PK07266.1, PK07298.1, PK07381.3, PK07392.1, PK07392.2, PK07393.1_2, PK07400.1, PK07440.1_2, PK07446.1,
PK07449.1_3, PK07550.1, PK07592.1_5, PK07624.1_3, PK07649.1, PK07649.1_2, PK07653.1_3, PK07667.1, PK07699.1, PK07732.1, PK07750.1, PK07750.1_2, PK07759.1_2, PK07760.1, PK07803.1, PK07807.2, PK07812.1_2, PK07832.3, PK07832.4, PK07835.1, PK07868.2, PK07889.1, PK07901.1, PK07902.1, PK07912.1,
PK07912.2, PK07951.1_2, PK07951.1_3, PK07951.1_4, PK07970.1, PK07970.1_2, PK07988.1, PK08004.1_3, PK08031.1_2, PK08039.1_3, PK08057.1, PK08057.2, PK08066.1_4, PK08084.2, PK08095.1_2, PK08099.1_2, PK08099.2_2, PK08137.1, PK08153.1, PK08155.1_3, PK08175.1_4, PK08175.2, PK08190.1_3, PK08202.2, PK08202.2_2,
PK08202.2_3, PK08203.1_4, PK08246.1_3, PK08273.1, PK08280.1, PK08280.1_2, PK08310.2, PK08330.1, PK08349.1, PK08352.2_2, PK08352.2_3, PK08360.1_2, PK08360.2_2, PK08360.2_3, PK08378.1_2, PK08381.1_2, PK08452.1, PK08460.3, PK08471.1, PK08484.3, PK08484.3_2, PK08491.1, PK08491.1_2, PK08503.1, PK08549.1_3,
PK08565.1, PK08603.2_2, PK08621.1, PK08623.2, PK08641.1, PK08641.1_2, PK08671.1, PK08671.2, PK08686.1, PK08686.1_2, PK08686.1_3, PK08691.1_12, PK08691.1_18, PK08765.1, PK08775.1_2, PK08827.1, PK08834.1_3, PK08834.1_4, PK08872.1_2, PK08895.1, PK08955.1_2, PK08968.1, PK09007.1_3, PK09014.1, PK09048.1,
PK09115.1, PK09129.1_2, PK09142.3, PK09149.1, PK09178.1_4, PK09178.2, PK09202.1_5, PK09209.1, PK09252.1, PK09256.1, PK09260.1_3, PK09288.2, PK09295.2_2, PK09318.1_2, PK09318.1_3, PK09318.2_2, PK09318.2_3, PK09326.1_4, PK09326.2_4, PK09326.3_4, PK09406.1, PK09423.1, PK09446.1, PK09446.1_5, PK09457.1_3,
PK09477.1_3, PK09477.1_4, PK09489.1_2, PK09510.1_4, PK09554.1, PK09564.1, PK09573.1, PK09573.1_2, PK09573.1_3, PK09573.2, PK09596.2, PK09598.1, PK09607.1, PK09617.1_2, PK09637.1, PK09637.1_2, PK09658.1, PK09679.1_2, PK09711.1, PK09711.1_3, PK09717.1, PK09727.1, PK09733.1_2, PK09733.1_3, PK09737.1_2,
PK09753.1_2, PK09801.1_2, PK09816.1_2, PK09840.1, PK09844.2, PK09844.2_2, PK09853.1, PK09861.1_22, PK09868.1, PK09940.1_2, PK09952.3_2, PK09969.1, PK09969.1_2, PK09969.1_3, PK09987.1, PK09988.1, PK09988.1_3, PK09993.2, PK09997.1, PK09997.1_2, PK09997.1_3, PK10029.1, PK10029.1_2, PK10029.1_3, PK10042.3,
PK10042.3_2, PK10043.6_2, PK10051.1_3, PK10071.1_2, PK10087.1_2, PK10120.1, PK10142.3, PK10145.1, PK10149.1_2, PK10214.1_4, PK10259.1, PK10287.1, PK10298.1, PK10327.1, PK10342.1_3, PK10417.1, PK10468.1_2, PK10481.1, PK10483.1_2, PK10505.1_2, PK10505.1_3, PK10534.1, PK10540.1, PK10540.1_2, PK10548.1_3,
PK10552.1, PK10552.2, PK10604.1_5, PK10604.2_4, PK10606.2, PK10624.1, PK10654.1_2, PK10654.2_2, PK10703.2, PK10708.1, PK10708.1_2, PK10729.1, PK10729.1_2, PK10744.1_2, PK10754.2, PK10784.1_2, PK10784.2_2, PK10788.1_2, PK10836.10_3, PK10836.5_3, PK10836.7, PK10852.3, PK10852.3_2, PK10866.1_3, PK10921.1,
PK10935.4_3, PK10937.1, PK10978.1, PK10997.1, PK11018.3_10, PK11030.2_2, PK11037.2_3, PK11037.3_3, PK11063.1_2, PK11070.1_3, PK11070.1_4, PK11070.2_3, PK11070.2_4, PK11077.1, PK11104.1, PK11118.1, PK11123.1_2, PK11123.1_3, PK11129.1, PK11129.1_2, PK11144.1, PK11244.1, PK11258.1_3, PK11258.1_5, PK11261.2,
PK11261.2_9, PK11274.2, PK11277.1, PK11281.1_2, PK11281.1_5, PK11285.1_2, PK11301.1, PK11306.1, PK11315.1, PK11332.1_2, PK11375.1_2, PK11383.1_2, PK11383.2, PK11383.4, PK11452.2, PK11501.1, PK11524.1_2, PK11524.1_3, PK11524.1_4, PK11524.1_5, PK11540.1, PK11582.1, PK11604.1_4, PK11604.1_5, PK11631.2,
PK11673.1, PK11731.1, PK11731.2, PK11790.1, PK11815.1, PK11842.1_4, PK11842.1_5, PK11843.3_2, PK11843.5_2, PK11856.1_3, PK11859.1_2, PK11864.1, PK11867.1, PK11868.1, PK11871.1_2, PK11933.1, PK11948.1, PK11951.1_3, PK11972.1, PK11972.1_2, PK11982.1, PK11993.1, PK12007.6, PK12011.1, PK12011.2,
PK12050.1_3, PK12101.1, PK12101.1_2, PK12177.1, PK12177.1_2, PK12181.1_2, PK12196.1_2, PK12245.1_2, PK12245.1_3, PK12255.4, PK12262.1_2, PK12262.1_5, PK12264.1_5, PK12267.1, PK12273.1_2, PK12273.2_3, PK12287.1, PK12300.1_3, PK12309.1, PK12314.1_2, PK12334.1_3, PK12344.1, PK12345.1, PK12401.1, PK12418.1_2,
PK12423.2, PK12425.1, PK12425.2, PK12427.1_2, PK12431.1_2, PK12446.1_4, PK12446.1_6, PK12457.4, PK12484.1, PK12494.1, PK12494.1_2, PK12538.1_2, PK12552.2, PK12557.2, PK12557.2_2, PK12567.1_6, PK12570.1_2, PK12572.2, PK12572.2_2, PK12589.3_2, PK12634.1, PK12634.2, PK12637.2, PK12665.1, PK12676.1_3,
PK12676.2_3, PK12682.1_6, PK12702.1, PK12702.1_2, PK12717.2, PK12728.2, PK12731.1_3, PK12738.1_2, PK12739.1_3, PK12739.1_4, PK12739.3_3, PK12763.1, PK12806.1_2, PK12818.20_3, PK12818.2_3, PK12822.1, PK12822.1_2, PK12823.1, PK12840.1, PK12853.1_2, PK12886.1, PK12886.1_2, PK12886.1_3, PK12974.1, PK12974.1_2,
PK12981.1, PK12985.1_3, PK13004.1, PK13004.1_3, PK13046.1, PK13046.1_2, PK13084.1, PK13084.1_2, PK13104.1_2, PK13118.1_3, PK13128.1, PK13148.1, PK13162.1, PK13245.1, PK13245.2, PK13254.1_3, PK13280.22, PK13282.1_4, PK13314.1, PK13350.1_7, PK13350.2_2, PK13385.1, PK13385.1_2, PK13430.1, PK13430.1_2,
PK13430.2, PK13430.2_2, PK13431.2, PK13446.1_2, PK13446.1_3, PK13471.1_2, PK13471.1_3, PK13496.1, PK13530.1_3, PK13532.1_4, PK13532.2_4, PK13533.1, PK13544.1, PK13563.1_2, PK13600.1_4, PK13607.1, PK13607.2, PK13611.1_4, PK13611.1_5, PK13632.1, PK13632.1_2, PK13642.1, PK13642.1_2, PK13659.1, PK13667.1_3,
PK13669.1, PK13692.3_3, PK13692.3_8, PK13700.1, PK13700.1_2, PK13725.1_2, PK13725.1_3, PK13738.1, PK13747.1, PK13747.3, PK13748.1_3, PK13758.1, PK13758.2, PK13760.1_2, PK13760.1_3, PK13768.1_2, PK13794.2, PK13819.1_3, PK13820.1_5, PK13820.2_5, PK13850.1_3, PK13850.2_3, PK13862.1_5, PK13862.2, PK13871.1,
PK13878.1, PK13883.2, PK13889.1, PK13893.1, PK13910.1, PK13910.1_2, PK13918.1, PK13930.1, PK13954.1_2, PK13954.2, PK13982.1, PK13982.2, PK13982.2_2, PK14043.1_3, PK14044.1, PK14047.1, PK14073.1, PK14075.1, PK14075.2, PK14087.1_2, PK14106.1, PK14115.1, PK14126.1, PK14171.1_4, PK14173.1,
PK14177.1, PK14177.1_2, PK14222.1, PK14266.1, PK14278.15, PK14278.5, PK14278.9, PK14282.3, PK14291.2, PK14291.2_2, PK14348.1, PK14360.1, PK14373.2, PK14376.1_2, PK14393.1_3, PK14412.1, PK14451.2, PK14464.1, PK14469.1, PK14476.1_2, PK14530.1, PK14542.1, PK14544.1_3, PK14555.1_2, PK14568.1,
PK14658.1, PK14658.1_2, PK14666.1_2, PK14666.1_3, PK14690.1, PK14692.1_2, PK14692.1_3, PK14698.1, PK14698.2, PK14710.1, PK14710.2, PK14718.1_2, PK14723.1, PK14775.1, PK14778.1_3, PK14784.1, PK14788.1, PK14807.1, PK14807.1_2, PK14807.2, PK14807.2_2, PK14807.4_2, PK14809.1, PK14812.1, PK14865.1,
PK14875.1, PK14925.1, PK14949.1, PK14952.2, PK14952.2_2, PK14976.1, PK15017.3_3, PK15017.3_4, PK15017.4, PK15017.4_2, PK15039.1_2, PK15039.1_3, PK15064.1, PK15080.1, PK15080.1_2, PK15099.2, PK15101.2, PK15101.2_2, PK15104.1, PK15133.1, PK15161.1, PK15254.1, PK15279.1, PK15313.1, PK15316.1,
PK15323.1_5, PK15323.2_6, PK15324.2, PK15393.1, PK15393.2, PK15441.1, PK15473.1_2, PK15473.1_3, PK15486.1, PK15486.1_2, PK15504.1, PK15518.1, PK15568.1, PK15618.1, PK15630.1, PK15630.1_2, PK15648.1, PK15648.1_2, PK15674.1, PK15683.1, PK15713.1_3, PK15714.2_3, PK15714.2_4, PK15730.1, PK15730.1_2,
PK15771.1, PK15778.1, PK15792.1_2, PK15797.1, PK15798.2, PK15813.1, PK15819.1_2, PK15828.1, PK15829.1_4, PK15883.1_3, PK15900.1_3, PK15900.1_4, PK15901.1, PK15909.1, PK15928.1, PK15961.1, PK15964.1_3, PK15964.1_4, PK15980.1_2, PK16005.1, PK16015.1_2, PK16015.2, PK16035.1, PK16073.1_17, PK16073.1_21,
PK16175.1, PK16234.1, PK16249.1_2, PK16250.2_37, PK16250.3_7, PK16250.3_8, PK16258.3, PK16258.3_2, PK16296.1, PK16296.2, PK16296.2_2, PK16299.1_140, PK16299.1_361, PK16306.1_3, PK16375.1, PK16375.1_2, PK16377.1_2, PK16386.1_3, PK16386.2_3, PK16441.1, PK16453.1_4, PK16489.2, PK16508.1, PK16625.1, PK16693.1,
PK16699.1_2, PK16713.1_4, PK16727.1, PK16727.2_2, PK16761.1, PK16777.1_2, PK16798.1_3, PK16822.1, PK16842.1_2, PK16889.1, PK16931.2, PK16934.1_3, PK16959.1, PK16985.1, PK17006.1_4, PK17007.2, PK17069.1_2, PK17075.1_3, PK17077.1_3, PK17077.2_3, PK17114.1_4, PK17134.1_2, PK17134.1_3, PK17167.1_3, PK17188.1_3,
PK17188.1_4, PK17217.2, PK17230.1_2, PK17256.1, PK17280.1, PK17283.1, PK17327.1_2, PK17327.1_4, PK17342.2, PK17342.3, PK17349.1, PK17365.1, PK17369.1_21, PK17369.1_3, PK17369.1_57, PK17369.1_58, PK17369.9_14, PK17369.9_9, PK17428.1_7, PK17437.1, PK17445.1_3, PK17445.3, PK17476.1, PK17476.1_2, PK17507.1_2,
PK17529.1_4, PK17531.1_6, PK17545.1_3, PK17554.1_5, PK17554.2_7, PK17622.1, PK17641.1, PK17663.1, PK17663.1_2, PK17671.1, PK17675.1, PK17707.1_29, PK17707.1_39, PK17707.1_4, PK17707.1_45, PK17707.2_2, PK17707.2_37, PK17707.2_41, PK17708.1, PK17723.1_4, PK17753.1, PK17759.1, PK17776.1, PK17779.1, PK17780.1,
PK17793.2, PK17846.1_3, PK17861.1, PK17861.2, PK17864.1, PK17869.1_2, PK17924.1_4, PK17927.1, PK17927.2, PK17929.1, PK17969.1_2, PK18043.1, PK18064.1, PK18064.1_2, PK18080.1, PK18218.1, PK18218.1_2, PK18218.1_3, PK18218.1_4, PK18229.1_3, PK18258.1, PK18276.1, PK18277.1, PK18278.1, PK18278.1_2,
PK18279.1, PK18289.1_2, PK18289.1_3, PK18295.1, PK18296.1, PK18296.1_2, PK18301.1, PK18306.1, PK18374.1_2, PK18398.1, PK18398.1_2, PK18403.1, PK18403.1_2, PK18403.2, PK18403.2_2, PK18410.1_2, PK18410.1_3, PK18415.1_4, PK18433.1_2, PK18440.1, PK18440.1_2, PK18441.1, PK18441.1_4, PK18467.1, PK18467.1_2,
PK18531.1, PK18564.1, PK18600.1_4, PK18624.1_2, PK18637.1, PK18637.1_2, PK18649.1, PK18651.1, PK18652.1, PK18658.1_2, PK18665.1, PK18665.1_2, PK18678.1, PK18684.1_2, PK18684.1_3, PK18703.1, PK18724.2_2, PK18746.1, PK18760.1_3, PK18797.1_5, PK18797.1_6, PK18797.2_3, PK18797.2_4, PK18885.1_5, PK18886.2,
PK18928.1_3, PK18933.1_4, PK18939.1, PK18946.1, PK18955.1, PK18960.2, PK18964.1, PK19012.1_3, PK19012.4, PK19012.4_2, PK19068.1, PK19068.2, PK19080.1, PK19086.1, PK19141.1, PK19145.2_11, PK19148.1, PK19197.1, PK19198.1, PK19219.1, PK19253.1, PK19287.1, PK19333.1, PK19333.1_3, PK19365.1,
PK19374.1_2, PK19380.1, PK19443.1_3, PK19454.1_3, PK19479.1, PK19544.1_4, PK19550.1_2, PK19550.2_2, PK19592.1_2, PK19592.1_3, PK19594.1, PK19640.1, PK19640.1_2, PK19640.2, PK19640.2_2, PK19647.3_2, PK19666.1, PK19704.1, PK19716.2_2, PK19727.1, PK19739.1_2, PK19749.1, PK19757.1, PK19757.1_2, PK19770.1_2,
PK19806.1, PK19813.1_2, PK19813.2_2, PK19813.3_3, PK19819.1, PK19844.1, PK19855.1, PK19902.1, PK19984.1, PK19991.2_2, PK19993.1, PK20123.2, PK20128.4_2, PK20142.2, PK20150.1, PK20156.1_2, PK20188.1, PK20192.1, PK20202.1, PK20232.1_2, PK20317.1, PK20370.1, PK20375.1, PK20459.1, PK20459.1_2,
PK20464.1_2, PK20466.1, PK20473.1, PK20484.1, PK20505.1, PK20505.1_2, PK20521.1, PK20543.1, PK20543.1_2, PK20543.2, PK20551.1, PK20582.1, PK20582.1_2, PK20582.1_3, PK20587.1_7, PK20606.1_3, PK20656.1_2, PK20669.1, PK20683.1_18, PK20703.1, PK20711.1, PK20730.1, PK20739.1, PK20745.1_2, PK20767.1_2,
PK20775.1_2, PK20786.1_2, PK20786.2_2, PK20786.2_3, PK20804.2, PK20804.2_2, PK20857.1, PK20880.1_2, PK20887.1, PK20887.2, PK20895.1, PK20898.1, PK20898.1_2, PK20910.1_2, PK20910.1_3, PK20953.1, PK21006.1_2, PK21046.1, PK21052.1, PK21055.2, PK21069.1, PK21072.1_3, PK21082.1, PK21149.1, PK21237.1_3,
PK21238.1, PK21245.1_4, PK21300.1_4, PK21322.1, PK21342.1, PK21365.2, PK21416.1, PK21420.1, PK21453.1_2, PK21469.1, PK21491.1, PK21513.1_3, PK21520.1_3, PK21520.1_4, PK21523.1, PK21523.1_2, PK21591.1_2, PK21599.1_2, PK21599.1_3, PK21685.1, PK21690.1_2, PK21690.1_3, PK21695.1, PK21698.1_5, PK21703.1_2,
PK21730.1, PK21739.1_3, PK21750.1_2, PK21781.1_3, PK21879.1, PK21888.1_2, PK21959.1, PK21959.1_2, PK22003.1_6, PK22012.1, PK22016.1, PK22036.1_2, PK22040.1_4, PK22100.1_3, PK22110.1, PK22110.1_2, PK22119.1_2, PK22159.1, PK22172.1, PK22186.1, PK22186.1_2, PK22273.1, PK22273.1_2, PK22273.1_3, PK22275.1,
PK22295.1, PK22304.1, PK22357.1, PK22364.1, PK22428.1, PK22438.1, PK22447.1, PK22447.2, PK22461.1_2, PK22475.1, PK22494.1_2, PK22536.1, PK22536.1_3, PK22556.1_3, PK22581.1_3, PK22582.1, PK22590.1_3, PK22592.1_3, PK22594.1, PK22629.1, PK22652.1_2, PK22674.1, PK22677.1, PK22680.1_2, PK22684.1_2,
PK22705.1, PK22709.1_2, PK22770.1, PK22790.1, PK22798.1, PK22839.1_2, PK22839.1_3, PK22913.1, PK22913.2, PK22945.1_2, PK22961.1_2, PK22994.1, PK23048.1_2, PK23059.1_3, PK23073.1, PK23081.1, PK23081.2, PK23091.1_2, PK23104.1, PK23104.1_2, PK23118.1_3, PK23166.1, PK23166.1_2, PK23191.1_2, PK23208.1,
PK23208.1_3, PK23214.1_2, PK23234.1, PK23257.1_3, PK23272.1, PK23273.1, PK23273.1_2, PK23282.1, PK23299.1_7, PK23314.1, PK23349.1_3, PK23353.1, PK23370.1, PK23379.1_2, PK23387.1_3, PK23416.1, PK23426.1, PK23435.1, PK23471.1, PK23488.1, PK23488.2, PK23496.1_2, PK23510.1_4, PK23608.1_5, PK23621.1,
PK23640.1_7, PK23642.2, PK23642.2_2, PK23656.1, PK23663.1_2, PK23663.2, PK23663.2_2, PK23690.1, PK23690.1_2, PK23713.1, PK23714.1, PK23812.1_2, PK23847.1, PK23853.1_2, PK23853.1_3, PK23863.1_2, PK23999.1, PK23999.1_2, PK24004.1, PK24027.1, PK24027.1_2, PK24034.1_3, PK24039.1, PK24057.1, PK24079.1,
PK24100.1_2, PK24105.1, PK24107.1_3, PK24126.1, PK24150.1_2, PK24159.1_2, PK24168.1_3, PK24173.1_2, PK24222.1_2, PK24224.1, PK24256.1_2, PK24272.1, PK24278.1, PK24304.1, PK24318.1, PK24318.1_2, PK24362.1, PK24362.1_2, PK24389.1_4, PK24389.1_5, PK24438.1_2, PK24473.1_3, PK24506.1, PK24513.1_2, PK24521.1,
PK24588.1_3, PK24603.1, PK24628.1_4, PK24647.1_3, PK24647.2_2, PK24683.1_4, PK24688.1, PK24719.1, PK24759.1, PK24773.1, PK24833.1, PK24864.1_2, PK24901.1, PK24906.1, PK24941.1_4, PK24946.1, PK24974.1_2, PK25003.1, PK25045.1, PK25045.1_2, PK25069.1_2, PK25106.1, PK25109.1, PK25114.1_2, PK25140.1,
PK25150.1, PK25150.1_10, PK25150.1_12, PK25150.1_4, PK25150.1_5, PK25150.1_8, PK25150.1_9, PK25195.1, PK25200.1_2, PK25200.1_3, PK25214.1, PK25281.1, PK25293.1_9, PK25332.1_3, PK25343.1, PK25343.1_3, PK25350.1, PK25410.1, PK25456.1_2, PK25477.1, PK25499.1, PK25510.2, PK25511.1, PK25511.1_2, PK25529.1_8,
PK25538.1, PK25560.1, PK25601.2, PK25601.3, PK25637.1_4, PK25662.1, PK25694.1, PK25729.1, PK25756.1, PK25756.1_2, PK25767.1_12, PK25785.2, PK25794.1, PK25794.1_2, PK25808.1, PK25808.1_2, PK25817.1, PK25817.1_2, PK25846.1_3, PK25890.1_3, PK25941.1, PK25941.1_2, PK25991.1, PK26009.1, PK26009.1_3,
PK26041.1_3, PK26049.1, PK26051.1_2, PK26076.1, PK26094.1_4, PK26141.1, PK26141.1_2, PK26146.1, PK26167.1, PK26168.1, PK26202.1, PK26250.1, PK26268.1, PK26276.1, PK26291.1_4, PK26294.1_2, PK26297.1_2, PK26309.1, PK26371.1_2, PK26371.1_3, PK26376.1, PK26377.1_2, PK26431.1, PK26458.1_4, PK26503.1,
PK26514.1, PK26561.1_2, PK26590.1, PK26596.1, PK26616.1, PK26637.1_2, PK26673.1_2, PK26710.1, PK26737.1, PK26739.1, PK26775.1_3, PK26816.1, PK26816.1_2, PK26838.1_2, PK26845.1, PK26868.1, PK26889.1, PK26889.1_2, PK26926.1_3, PK26926.1_4, PK26948.1_2, PK26953.1, PK26955.1, PK26958.1, PK27033.1_2,
PK27033.1_4, PK27033.2_2, PK27070.1_172, PK27070.1_188, PK27070.1_248, PK27070.1_482, PK27070.1_495, PK27070.1_599, PK27070.1_73, PK27081.1_2, PK27081.1_3, PK27085.1, PK27094.1, PK27152.1, PK27239.1, PK27267.1, PK27271.1_2, PK27296.1, PK27299.1_3, PK27302.1, PK27314.1, PK27326.1_3, PK27326.1_4, PK27354.1, PK27382.1_3,
PK27393.1_2, PK27457.1, PK27457.1_2, PK27468.1_2, PK27540.1, PK27564.1, PK27574.1_3, PK27589.1_2, PK27589.1_4, PK27614.1_2, PK27637.1_2, PK27666.1, PK27692.1, PK27781.1_2, PK27791.1, PK27811.1, PK27849.1_3, PK27855.1_4, PK27857.1_2, PK27877.1_3, PK27881.1, PK27887.1, PK27890.1_2, PK27905.1_3, PK27911.1,
PK27925.1, PK27925.1_3, PK27960.1, PK27983.1_3, PK27992.1, PK28001.1_2, PK28006.1_3, PK28114.1, PK28142.1_2, PK28151.1, PK28189.1_4, PK28221.1, PK28221.1_2, PK28222.1, PK28222.1_2, PK28314.1, PK28368.1, PK28392.1, PK28418.1_11, PK28418.1_37, PK28418.1_54, PK28442.1_2, PK28442.1_3, PK28455.1, PK28466.1_2,
PK28479.1, PK28479.1_2, PK28481.1_2, PK28504.1, PK28510.1_2, PK28578.1_3, PK28613.1_4, PK28658.1, PK28755.1, PK28755.1_2, PK28768.1, PK28775.1_2, PK28775.1_3, PK28857.1, PK28869.1, PK28915.1, PK28918.1, PK28928.1_2, PK29036.1_5, PK29038.1_3, PK29052.1, PK29055.1, PK29058.1, PK29136.1, PK29147.1_4,
PK29147.1_7, PK29157.1, PK29203.1, PK29203.1_3, PK29238.1, PK29280.1, PK29299.1, PK29347.1_4, PK29348.1_2, PK29380.1, PK29441.1, PK29442.1_7, PK29486.1_2, PK29496.1, PK29557.1, PK29584.1, PK29589.1_2, PK29607.1, PK29636.1, PK29647.1_5, PK29649.1, PK29661.1, PK29667.1, PK29713.1_3, PK29726.1_4,
PK29775.1, PK29793.1, PK29800.1_2, PK29845.1_2
